MAPK signaling pathway - fly - Anopheles merus
KEGG pathway amer04013
Organism: Anopheles merus (Eukaryotes > Animals > Insects > Diptera)
The steps and any description are KEGG's general ones. This genome's genes are matched to them by orthology.
Only part of this genome's gene assignments is listed here.
Class: Environmental Information Processing > Signal transduction

The mitogen-activated protein kinase (MAPK) signaling cascades that are highly conserved from yeast to mammals use protein phosphorylation to convey signals intracellularly, and play a crucial role in mitosis, apoptosis, motility and metabolism. In fruit fly, three major classes of MAPK pathways have been distinguished with little or no redundancy, including extracellular signal-regulated kinase (ERK) / Rolled, c-Jun N-terminal kinase (JNK) / Bsk, and p38 kinase. Signals from growth factors or mitogens are dominantly transduced by the ERK pathway, whereas the JNK and p38 pathways are activated mostly by environmental stresses. The MAPK signaling cascades are typically linked to regulation of gene expression, because transcription factors are often the targets of regulatory phosphorylation events.

Interactions and regulation (reference wiring, genes placed by orthology)
* Key: -> activation, -| inhibition, => induced expression, =| repressed expression, --- binding, -+- dissociation, ..> indirect effect, -/- lost interaction, ... state change.
* fs(1)N -> 121589506 [TRK]
* 121589506 [TRK] -> tor
* tor -> Shc; 121602157 [DOS]; csw
* Shc -> Sos
* Sos -> Ras85D
* Ras85D -> 121593605 [BRAF]
* 121593605 [BRAF] --- 14-3-3zeta
* 121593605 [BRAF] phosphorylates Dsor1
* Dsor1 phosphorylates rl
* rl phosphorylates pnt
* rl -| aop (phosphorylation)
* aop =| 121590374 [LZ]
* csw -> drk; 121602157 [DOS]
* drk -> 121602157 [DOS]; Sos
* tsl -> 121589506 [TRK]
* vn -> Egfr
* Egfr -> Shc; 121602157 [DOS]
* 121596115 [KEK1] -| Egfr
* vap -| Ras85D
* 121600838 [KRN] -> Egfr
* boss -| sev
* sev -> drk; 121602157 [DOS]; csw
* RasGAP1 -| Ras85D
* mts dephosphorylates ksr and 121593605 [BRAF]
* ksr --- 14-3-3zeta
* cnk -> 121593605 [BRAF]
* cnk --- ave
* msk -> rl
* edl -| pnt; aop
* emb -| aop
* sina --- ebi
* sina -> eff
* eff -| ttk (ubiquitination)
* ttk =| 121590374 [LZ]
* Src64B phosphorylates 121595168 [DOK2]
* 121595168 [DOK2] -> Shark
* Shark ..> msn
* msn phosphorylates slpr and Tak1
* msn --- Traf6
* Traf6 --- Tak1
* Tak1 phosphorylates 121588541 [MAP2K7] and 121588051 [MAP2K4]
* 121588051 [MAP2K4] phosphorylates 121596777 [JNK]/121596779 [JNK]
* 121596777 [JNK]/121596779 [JNK] phosphorylates Jra
* 121596777 [JNK]/121596779 [JNK] -| aop (phosphorylation)
* aop =| chic; puc
* puc -| 121596777 [JNK]/121596779 [JNK] (dephosphorylation)
* Jra --- kay
* 121588541 [MAP2K7] phosphorylates 121596777 [JNK]/121596779 [JNK]
* slpr phosphorylates 121588541 [MAP2K7]
* Btk29A phosphorylates 121595168 [DOK2]
* raw -| the complex of Jra + kay
* the complex of Jra + kay => chic; puc
* egr -> wgn
* wgn -> Traf6
* Mtl group (Mtl, RhoL, Rac1, 121594785 [RAC1]) -> msn; slpr
* alph -| slpr; Tak1 (dephosphorylation)
* Cka --- 121596777 [JNK]/121596779 [JNK]; 121588541 [MAP2K7]; Jra; kay
* CYLD -> Traf6
* Tab2 --- Traf6; Tak1
* Mekk1 phosphorylates lic
* lic phosphorylates 121600500 [P38]/121602267 [P38]
* 121600500 [P38]/121602267 [P38] phosphorylates Mef2
* 121600500 [P38]/121602267 [P38] => 121599048 [TBX2] (indirect effect)
* Mef2 => Sod2
* Ask1 phosphorylates lic
* Tak1 phosphorylates lic
* slpr phosphorylates lic
* tkv ..> 121600500 [P38]/121602267 [P38]

Genes
* pnt (121603625): ETS-like protein pointed isoform X1 [K02678]
* Sos (121595154): son of sevenless [K03099]
* Traf6 (121600145): TNF receptor-associated factor 6 [K03175; EC 2.3.2.27]
* aop (121595299): ets DNA-binding protein pokkuri isoform X1 [K03211]
* vap (121588456): Ras GTPase-activating protein 1 [K04352]
* Egfr (121598118): epidermal growth factor receptor [K04361; EC 2.7.10.1]
* drk (121598973): growth factor receptor-bound protein 2 [K04364]
* 121593605: B-Raf proto-oncogene serine/threonine-protein kinase [K04365; EC 2.7.11.1]
* Dsor1 (121589954): mitogen-activated protein kinase kinase 1 [K04368; EC 2.7.12.2]
* rl (121597756): mitogen-activated protein kinase 1 [K04371; EC 2.7.11.24]
* mts (121595315): serine/threonine-protein phosphatase PP2A [K04382; EC 3.1.3.16]
* Mtl (121587976): ras-related C3 botulinum toxin substrate 1 [K04392]
* RhoL (121588842): ras-like GTP-binding protein RhoL [K04392]
* Rac1 (121592558): ras-related protein Rac1 [K04392]
* 121594785: ras-like GTP-binding protein RhoL [K04392]
* Tab2 (121600318): TAK1-binding protein 2 [K04404]
* slpr (121589781): mitogen-activated protein kinase kinase kinase 9 [K04417; EC 2.7.11.25]
* Ask1 (121599149): mitogen-activated protein kinase kinase kinase 5 [K04426; EC 2.7.11.25]
* Tak1 (121590591): mitogen-activated protein kinase kinase kinase 7 [K04427; EC 2.7.11.25]
* Mekk1 (121587609): mitogen-activated protein kinase kinase kinase 4 [K04428; EC 2.7.11.25]
* 121588051: mitogen-activated protein kinase kinase 4 [K04430; EC 2.7.12.2]
* 121588541: mitogen-activated protein kinase kinase 7 [K04431; EC 2.7.12.2]
* lic (121592844): mitogen-activated protein kinase kinase 3 [K04432; EC 2.7.12.2]
* 121596777: stress-activated protein kinase JNK-like [K04440; EC 2.7.11.24]
* 121596779: stress-activated protein kinase JNK isoform X1 [K04440; EC 2.7.11.24]
* 121600500: LOW QUALITY PROTEIN: mitogen-activated protein kinase p38b-like [K04441; EC 2.7.11.24]
* 121602267: mitogen-activated protein kinase p38b-like isoform X1 [K04441; EC 2.7.11.24]
* Jra (121592593): transcription factor AP-1 [K04448]
* alph (121595257): protein phosphatase 1B [K04461; EC 3.1.3.16]
* sina (121592748): E3 ubiquitin-protein ligase SIAH1 [K04506; EC 2.3.2.27]
* ebi (121596902): F-box-like/WD repeat-containing protein TBL1X [K04508]
* Sod2 (121599339): superoxide dismutase, Fe-Mn family [K04564; EC 1.15.1.1]
* boss (121589011): bride of sevenless protein [K04623]
* sev (121590799): proto-oncogene tyrosine-protein kinase ROS [K05088; EC 2.7.10.1]
* Src64B (121591692): tyrosine-protein kinase Src [K05704; EC 2.7.10.2]
* chic (121595660): profilin [K05759]
* Shc (121600527): SHC-transforming protein 1 [K06279]
* eff (121591498): ubiquitin-conjugating enzyme E2 D [K06689; EC 2.3.2.23]
* csw (121590082): tyrosine-protein phosphatase non-receptor type 11 [K07293; EC 3.1.3.48]
* Btk29A (121597251): tyrosine-protein kinase Tec [K07364; EC 2.7.10.2]
* Ras85D (121590048): GTPase HRas [K07827]
* tll (121592103): protein tailless [K08545]
* CYLD (121597324): ubiquitin carboxyl-terminal hydrolase CYLD [K08601; EC 3.4.19.12]
* msn (121594317): TRAF2 and NCK interacting kinase [K08840; EC 2.7.11.1]
* kay (121603565): transcription factor kayak isoform X1 [K09031]
* ttk (121590438): protein tramtrack, beta isoform [K09237]
* Mef2 (121592444): myocyte-specific enhancer factor 2 isoform X1 [K09260]
* 121599048: optomotor-blind protein-like isoform X1 [K10176]
* tsl (121587783): torso-like protein [K12377]
* tor (121592595): tyrosine-protein kinase receptor torso [K12378; EC 2.7.10.1]
* hkb (121589122): early growth response protein 1-A [K12379]
* RasGAP1 (121601139): Ras GTPase-activating protein 3 [K12380]
* Duox (121595666): dual oxidase [K13411; EC 1.6.3.1, 1.11.1.-]
* tkv (121597998): bone morphogenetic protein receptor type-1B [K13578; EC 2.7.11.30]
* emb (121596638): exportin-1 [K14290]
* 14-3-3zeta (121594425): 14-3-3 protein beta/theta/zeta [K16197]
* egr (121593017): eiger [K16678]
* wgn (121593071): wengen [K16679]
* vn (121591577): protein vein [K16690]
* 121600838: keren [K16691]
* Shark (121598645): tyrosine-protein kinase shark [K17512; EC 2.7.10.2]
* cnk (121595912): connector enhancer of kinase suppressor of Ras 2 [K17536]
* Cka (121595250): striatin 1/3/4 [K17608]
* ksr (121603567): kinase suppressor of Ras 2 [K18529; EC 2.7.11.1]
* 121590374: protein lozenge-like isoform X1 [K20214]
* puc (121603512): dual specificity protein phosphatase 10 [K20216; EC 3.1.3.16, 3.1.3.48]
* msk (121591603): importin-7 [K20223]
* 121589506: protein trunk [K20226]
* fs(1)N (121588807): female sterile (1) Nasrat [K20228]
* 121596115: kekkon-1 [K20230]
* 121602157: protein daughter of sevenless-like isoform X1 [K20231]
* edl (121591890): ETS-domain lacking [K20232]
* 121595168: docking protein 2 [K20234]
* raw (121590758): raw [K20235]
* ave (121599509): sterile alpha motif domain-containing protein 10/12 [K28209]
